Multi-process regulation > circadian clock system > evening element regulation > clock factor (REVEILLE)
Physcomitrium patens, MapMan bin assignment (MapMan store resource 542)

Identifier: 27.1.6.2
Parent bin: Multi-process regulation > circadian clock system > evening element regulation

Genes assigned to this bin (3):
- pp3c12_17450v3.1
- pp3c3_33220v3.1
- pp3c4_2590v3.1
